MapMan bin: RNA processing > organelle machinery > RNA modification > C-to-U RNA editing > PPR-type RNA editing factor activities > RNA editing factor (MEF25)
Species: Aquilegia oxysepala
Database: MapMan bin assignment (PLAZA 5.0)
Identifier: 16.11.3.3.4.30
Parent bin: RNA processing > organelle machinery > RNA modification > C-to-U RNA editing > PPR-type RNA editing factor activities

Genes assigned to this bin (1):
- Aqoxy3G02067
